Solute transport > primary active transport > ABC superfamily > ABC1 family > subfamily ABCB transporter
Ananas comosus, MapMan bin assignment (PLAZA 5.0)

Identifier: 24.1.3.1.1
Parent bin: Solute transport > primary active transport > ABC superfamily > ABC1 family

Genes assigned to this bin (20):
Aco015743, Aco008863, Aco022110, LOC109724931, Aco011166, LOC109705825, LOC109707742, Aco016500, LOC109723902, Aco027643, Aco003987, Aco017569, Aco007808, LOC109707934, Aco018951, Aco013278, Aco017326, Aco010196, Aco016496, Aco019592
